NAD(+) biosynthesis in Streptomyces longwoodensis

Class: Cofactor biosynthesis. Proteins placed by automatic annotation (unreviewed entries).

Sub-pathway: iminoaspartate from L-aspartate (oxidase route)
Step 1 of 1: L-aspartate oxidase (EC 1.4.3.16). Genes: AQJ30_31545 (A0A101QQ56)
  L-aspartate + O2 = iminosuccinate + H2O2 [RHEA:25876]

Sub-pathway: nicotinate D-ribonucleotide from nicotinate
Step 1 of 1: nicotinate phosphoribosyltransferase (EC 6.3.4.21). Genes: AQJ30_20365 (A0A117QMJ0)
  5-phospho-alpha-D-ribose 1-diphosphate + nicotinate + ATP + H2O = nicotinate beta-D-ribonucleotide + ADP + phosphate + diphosphate [RHEA:36163]

Sub-pathway: quinolinate from L-kynurenine
Step 2 of 3: kynureninase (EC 3.7.1.3). Genes: kynU (AQJ30_32295, A0A117QKU4), kynU (AQJ30_25320, A0A117QLU0)
  3-hydroxy-L-kynurenine + H2O = 3-hydroxyanthranilate + L-alanine + H(+) [RHEA:25143]
  L-kynurenine + H2O = anthranilate + L-alanine + H(+) [RHEA:16813]

Sub-pathway: quinolinate from iminoaspartate
Step 1 of 1: quinolinate synthase (EC 2.5.1.72). Genes: nadA (AQJ30_10480, A0A101R0D8)
  iminosuccinate + dihydroxyacetone phosphate = quinolinate + phosphate + 2 H2O + H(+) [RHEA:25888]

Sub-pathway: nicotinate D-ribonucleotide from quinolinate
Step 1 of 1: nicotinate-nucleotide diphosphorylase (carboxylating) (EC 2.4.2.19). Genes: AQJ30_31540 (A0A101QQ41)
  nicotinate beta-D-ribonucleotide + CO2 + diphosphate = quinolinate + 5-phospho-alpha-D-ribose 1-diphosphate + 2 H(+) [RHEA:12733]

Sub-pathway: deamido-NAD(+) from nicotinate D-ribonucleotide
Step 1 of 1: nicotinate-nucleotide adenylyltransferase (EC 2.7.7.18). Genes: nadD (AQJ30_32815, A0A101QPR0)
  nicotinate beta-D-ribonucleotide + ATP + H(+) = deamido-NAD(+) + diphosphate [RHEA:22860]

Sub-pathway: NAD(+) from deamido-NAD(+) (L-Gln route)
Step 1 of 1: NAD(+) synthase (glutamine-hydrolyzing) (EC 6.3.5.1). Genes: nadE (AQJ30_20615, A0A117QMJ8)
  deamido-NAD(+) + L-glutamine + ATP + H2O = L-glutamate + AMP + diphosphate + NAD(+) + H(+) [RHEA:24384]
